Gut microbiome atlas model msp_0149: Methane metabolism
Organism: unclassified Bacteroides (metagenomic species pangenome msp_0149)
7 reactions.
The model file names no subsystems; reactions are grouped by the subsystem or pathway that their identifiers have in BiGG, VMH, KEGG or MetaCyc, so a group may be only a fragment of its pathway.

1. S-Formylglutathione hydrolase, EC 3.1.2.12
   H2O + S-Formylglutathione => GSH + Formate + H+  (cytosol)

2. rxn03644, EC 5.-.-.-
   D-arabino-6-Phospho-hex-3-ulose <=> D-fructose-6-phosphate  (cytosol)

3. ATP:D-fructose-6-phosphate 1-phosphotransferase, EC 2.7.1.11
   ATP + D-fructose-6-phosphate => ADP + D-fructose-1,6-bisphosphate  (cytosol)

4. D-Fructose-1,6-bisphosphate 1-phosphohydrolase, EC 3.1.3.11
   H2O + D-fructose-1,6-bisphosphate => Phosphate + H+ + D-fructose-6-phosphate  (cytosol)

5. D-Fructose-1,6-bisphosphate D-glyceraldehyde-3-phosphate-lyase, EC 4.1.2.13
   D-fructose-1,6-bisphosphate <=> Glycerone-phosphate + Glyceraldehyde3-phosphate  (cytosol)

6. Hydrogen:(acceptor) oxidoreductase, EC 1.12.98.1
   Coenzyme F420 + H2 => Reduced coenzyme F420  (cytosol)

7. carbon-monoxide,water:ferredoxin oxidoreductase, EC 1.2.7.4
   H2O + CO + Oxidizedferredoxin <=> CO2 + 3 H+ + Reducedferredoxin  (cytosol)